lipoprotein posttranslational modification

Organism: Lactococcus lactis 1064-C11
Source: Lactococcus_lactis_1064_C11_PGDB PathoLogic 1.0 (computationally predicted pathway/genome database)

Reactions in order:
1. a [prolipoprotein]-L-cysteine [in] => a [prolipoprotein]-L-cysteine [membrane] (RXN-22554)
   no enzyme is linked to this step in the database
2. a [prolipoprotein]-L-cysteine + a phosphatidylglycerol => a [prolipoprotein]-S-1,2-diacyl-sn-glyceryl-L-cysteine + sn-glycerol 1-phosphate + H+ (EC 2.5.1.145; RXN0-20)
   enzyme: Prolipoprotein diacylglyceryl transferase, encoded by lgt (PPHIGDPK_00520)
3. a [prolipoprotein]-S-1,2-diacyl-sn-glyceryl-L-cysteine + H2O => an (S-diacyl-sn-glyceryl)-L-cysteinyl-[apolipoprotein] + a lipoprotein signal peptide (EC 3.4.23.36; RXN-17362)
   enzyme: Lipoprotein signal peptidase, encoded by lspA (PPHIGDPK_00274)
4. an (S-diacyl-sn-glyceryl)-L-cysteinyl-[apolipoprotein] + a phosphoglyceride => an N-acyl-(S-diacyl-sn-glyceryl)-L-cysteinyl-[lipoprotein] + a 1-lysophospholipid + H+ (EC 2.3.1.269; RXN-17363)
   no enzyme is linked to this step in the database
5. an N-acyl-(S-diacyl-sn-glyceryl)-L-cysteinyl-[lipoprotein] [membrane] + a LolA lipoprotein chaperone [out] + ATP [in] + H2O [in] => a LolA-lipoprotein complex [out] + ADP [in] + phosphate [in] + H+ [in] (RXN-22427)
   no enzyme is linked to this step in the database
6. a LolA-lipoprotein complex [in] => an N-acyl-(S-diacyl-sn-glyceryl)-L-cysteinyl-[lipoprotein] [membrane] + a LolA lipoprotein chaperone [in] (RXN-22553)
   no enzyme is linked to this step in the database
7. a lipoprotein signal peptide + n H2O => n+1 peptide (EC 3.4.21; RXN0-3201)
   no enzyme is linked to this step in the database
   follows step 3

Genes (2): lgt, lspA

Identifier: PWY-7884
Synonyms: lipoprotein lipoylation; Lol pathway
Pathway class: Protein Modification
Evidence: computational
